L-serine biosynthesis in Muricaecibacterium torontonense

Class: Amino-acid biosynthesis. Proteins placed by automatic annotation (unreviewed entries).

Sub-pathway: L-serine from 3-phospho-D-glycerate
Step 1 of 3: phosphoglycerate dehydrogenase (EC 1.1.1.95); 2-oxoglutarate reductase (EC 1.1.1.399). Genes: E5334_07600 (A0A4S2EY40)
  (2R)-3-phosphoglycerate + NAD(+) = 3-phosphooxypyruvate + NADH + H(+) [RHEA:12641]
  (R)-2-hydroxyglutarate + NAD(+) = 2-oxoglutarate + NADH + H(+) [RHEA:49612]
Step 2 of 3: phosphoserine transaminase (EC 2.6.1.52). Genes: serC (E5334_07605, A0A4S2EXQ8)
  O-phospho-L-serine + 2-oxoglutarate = 3-phosphooxypyruvate + L-glutamate [RHEA:14329]
  4-(phosphooxy)-L-threonine + 2-oxoglutarate = (R)-3-hydroxy-2-oxo-4-phosphooxybutanoate + L-glutamate [RHEA:16573]
